Organism: Carpinus fangiana. Proteins placed by automatic annotation (unreviewed entries).

Sub-pathway: N(2)-acetyl-L-ornithine from L-glutamate
Step 1 of 4: amino-acid N-acetyltransferase (EC 2.3.1.1). Genes: FH972_004138 (A0A5N6QNQ3)
  L-glutamate + acetyl-CoA = N-acetyl-L-glutamate + CoA + H(+) [RHEA:24292]
Step 1 of 4: amino-acid N-acetyltransferase (EC 2.3.1.1); glutamate N-acetyltransferase (EC 2.3.1.35). Genes: FH972_023607 (A0A5N6KWA5), FH972_017428 (A0A5N6RMB6)
  L-glutamate + acetyl-CoA = N-acetyl-L-glutamate + CoA + H(+) [RHEA:24292]
  N(2)-acetyl-L-ornithine + L-glutamate = N-acetyl-L-glutamate + L-ornithine [RHEA:15349]
Step 3 of 4: N-acetyl-gamma-glutamyl-phosphate reductase (EC 1.2.1.38). Genes: FH972_005417 (A0A5N6QSH3)
  N-acetyl-L-glutamate 5-semialdehyde + phosphate + NADP(+) = N-acetyl-L-glutamyl 5-phosphate + NADPH + H(+) [RHEA:21588]
Step 4 of 4: acetylornithine transaminase (EC 2.6.1.11). Genes: FH972_019411 (A0A5N6RQB3)
  N(2)-acetyl-L-ornithine + 2-oxoglutarate = N-acetyl-L-glutamate 5-semialdehyde + L-glutamate [RHEA:18049]

Not placed at a step:
Member: alanine--glyoxylate transaminase (EC 2.6.1.44). Genes: FH972_023009 (A0A5N6KUE5), FH972_001913 (A0A5N6QDK2)
  glyoxylate + L-alanine = glycine + pyruvate [RHEA:24248]
Other members. Genes: FH972_021282 (A0A5N6KNW9), FH972_025558 (A0A5N6L1M2), FH972_018844 (A0A5N6RQH2)

Pathway: L-arginine biosynthesis (amino-acid biosynthesis) in Carpinus fangiana.
